Organism: Spirodela polyrhiza
Source: MapMan bin assignment (MapMan store resource 545)

Genes assigned to this bin (1):
- spipo13g0010700

MapMan bin: Protein modification > glycosylation > N-linked glycosylation > complex N-glycan maturation > alpha-1,4-fucosyltransferase
Identifier: 18.1.1.6.10
Parent bin: Protein modification > glycosylation > N-linked glycosylation > complex N-glycan maturation
